Vesicle trafficking > post-Golgi trafficking > vesicle tethering > GARP/EARP complexes > component VPS51/UNH
Anthoceros agrestis, MapMan bin assignment (PLAZA 5.0)

Identifier: 22.3.4.8.1
Parent bin: Vesicle trafficking > post-Golgi trafficking > vesicle tethering > GARP/EARP complexes

Genes assigned to this bin (1):
- AagrBONN_evm.TU.Sc2ySwM_228.3730
